Glycogen biosynthesis in Skermanella aerolata

Class: Glycan biosynthesis. Proteins placed by automatic annotation (unreviewed entries).

Member: glucose-1-phosphate adenylyltransferase (EC 2.7.7.27). Genes: glgC_1 (SAE02_22280, A0A512DPL3), glgC_2 (SAE02_56530, A0A512DYH5)
  alpha-D-glucose 1-phosphate + ATP + H(+) = ADP-alpha-D-glucose + diphosphate [RHEA:12120]
Member: starch synthase (EC 2.4.1.21). Genes: glgA2 (SAE02_22290, A0A512DNN5)
  [(1->4)-alpha-D-glucosyl](n) + ADP-alpha-D-glucose = [(1->4)-alpha-D-glucosyl](n+1) + ADP + H(+) [RHEA:18189]
Other members. Genes: glgB (SAE02_01760, A0A512DHT1)
